A KEGG organism pathway
Organism: Corynebacterium striatum (Prokaryotes > Bacteria > Actinomycetota > Corynebacterium)
Genes are placed on KEGG's reference pathway by orthology. The organism may not use every step.

## Reactions
* Benzoyl phosphate => Benzoate. Benzoyl phosphate + H2O <=> Benzoate + Orthophosphate (R01421, EC 3.6.1.7). Catalysed by acylphosphatase: CBE89_05420.
* Phenol => Catechol. Phenol + Oxygen + NADPH + H+ <=> Catechol + NADP+ + H2O (R00815, EC 1.14.13.7). Catalysed by phenol 2-monooxygenase (NADPH): CBE89_01295.
* Benzamide => Benzoate. Benzamide + H2O <=> Benzoate + Ammonia (R05590, EC 3.5.1.4). Catalysed by amidase: CBE89_02000.

## Compounds on the reference map, across all species
Catechol; Anthranilate; Phenol; 4-Hydroxybenzoate; Benzoate; 2,3-Dihydroxybenzoate; 3,4-Dihydroxybenzoate; Benzaldehyde; Aniline; p-Benzoquinone; Benzoyl-CoA; Hydroquinone; 4-Aminobenzoate; 3-Hydroxyanthranilate; 4-Hydroxybenzaldehyde; 4-Hydroxy-3-methoxy-benzaldehyde; 4-Nitrophenol; Crotonoyl-CoA; 1,2,3-Trihydroxybenzene; (S)-3-Hydroxybutanoyl-CoA; Gallate; o-Methoxyphenol; (R)-Mandelate; (S)-Mandelate; 2-Aminophenol; alpha-Oxo-benzeneacetic acid; Phloroglucinol; 2-Maleylacetate; 4-Nitrocatechol; Anthraniloyl-CoA; 4-Hydroxyaniline; Hydroxylaminobenzene; Phenolic phosphate; Benzene-1,2,4-triol; 4-Hydroxybenzoyl-CoA; (S)-4-Hydroxymandelate; 4-Nitrophenyl phosphate; 4-Hydroxyphenylglyoxylate; 2-Pyrone-4,6-dicarboxylate; 2-Aminomuconate semialdehyde; (1E)-4-Oxobut-1-ene-1,2,4-tricarboxylate; 4-Carboxy-2-hydroxymuconate semialdehyde; 2-Amino-5-oxocyclohex-1-enecarbonyl-CoA; 3-O-Methylgallate; Benzoyl phosphate; Vanillyl alcohol; 4-Aminobenzenesulfonate; Terephthalate; Parathion; Aminoparathion; Paraoxon; Diethylthiophosphoric acid; Diethylphosphoric acid; Vanillate; 4-Carboxy-4'-sulfoazobenzene; 4-Sulfocatechol; 3-Sulfomuconate; 4-Sulfolactone; Dihydrophloroglucinol; Nitrobenzene; Nitrosobenzene; 2-Hydroxy-1,4-benzoquinone; (R)-Mandelamide; 1,4-Cyclohexanedione; Benzonitrile; Benzamide; Syringic acid; 3-Nitrophenol; 3-Hydroxyaminophenol; Aminohydroquinone; Phenylboronic acid; o-Nitrobenzoate; o-Hydroxylaminobenzoate; Cyclopropanecarboxylate; Cyclopropanecarboxyl-CoA; 3-Hydroxy-5-oxohexanoate; 3-Hydroxy-5-oxohexanoyl-CoA; Thiobenzamide; Thiobenzamide S-oxide; Thiobenzamide S,S-dioxide; 5-Carboxyvanillic acid; 4-Carboxy-2-hydroxy-6-methoxy-6-oxohexa-2,4-dienoate; 5,5'-Dehydrodivanillate; 2,2',3-Trihydroxy-3'-methoxy-5,5'-dicarboxybiphenyl; 4-[2-(5-Carboxy-2-hydroxy-3-methoxyphenyl)-2-oxoethylidene]-2-hydroxy-2-pentenedioate; 4-Aminocatechol

This pathway is Aminobenzoate degradation - Corynebacterium striatum.
KEGG pathway cstr00627
Class: Metabolism > Xenobiotics biodegradation and metabolism

## Related pathways
* Benzoate degradation; Tryptophan metabolism
